Organism: Segniliparus rotundus DSM 44985. Proteins placed by automatic annotation (unreviewed entries).

Sub-pathway: phenylpyruvate from prephenate
Step 1 of 1: prephenate dehydratase (EC 4.2.1.51). Genes: Srot_0313 (D6ZB41)
  prephenate + H(+) = 3-phenylpyruvate + CO2 + H2O [RHEA:21648]

Pathway: L-phenylalanine biosynthesis (amino-acid biosynthesis) in Segniliparus rotundus DSM 44985.
